Clusters of the STRING functional association network
Organism: Capsella rubella

Regulation of ATP metabolic process, and Proton-transporting ATP synthase complex, coupling factor F(o): R0FQI2_9BRAS, R0FV15_9BRAS, R0FZS4_9BRAS, R0HDP8_9BRAS, R0HQZ2_9BRAS
Mixed, incl. Regulation of defense response to fungus, and Aluminium activated malate transporter: R0F3D3_9BRAS, R0F3K1_9BRAS, R0F889_9BRAS, R0FFX9_9BRAS, R0FGE3_9BRAS, R0FVS8_9BRAS, R0GAS8_9BRAS, R0GHH4_9BRAS, R0GMM6_9BRAS, R0GMX8_9BRAS, R0H8A8_9BRAS, R0HDC0_9BRAS, R0HFB7_9BRAS, R0HQL6_9BRAS, R0I5U2_9BRAS, R0IQT9_9BRAS
Mixed, incl. Aluminium activated malate transporter, and Epidermal growth factor-like domain.: R0F3D3_9BRAS, R0F3K1_9BRAS, R0F889_9BRAS, R0FFX9_9BRAS, R0FGE3_9BRAS, R0GHH4_9BRAS, R0GMX8_9BRAS, R0H8A8_9BRAS, R0HDC0_9BRAS, R0HQL6_9BRAS
Mixed, incl. Aluminium activated malate transporter, and LRAT domain: R0F3D3_9BRAS, R0FFX9_9BRAS, R0FGE3_9BRAS, R0H8A8_9BRAS, R0HDC0_9BRAS
Mixed, incl. phosphatidylinositol-4-phosphate binding, and Probable zinc-ribbon domain: R0FVS8_9BRAS, R0GAS8_9BRAS, R0GMM6_9BRAS, R0HFB7_9BRAS, R0I5U2_9BRAS, R0IQT9_9BRAS
Mixed, incl. Rescue of stalled ribosome, and AKAP7 25 RNA ligase-like domain: R0EUL9_9BRAS, R0F092_9BRAS, R0F0K9_9BRAS, R0FPW0_9BRAS, R0G724_9BRAS, R0GJM8_9BRAS, R0GRQ2_9BRAS, R0HDP9_9BRAS, R0HN49_9BRAS, R0HT15_9BRAS, R0I1H7_9BRAS, R0I7D9_9BRAS, R0I7E0_9BRAS, R0IIF1_9BRAS, R0IIR4_9BRAS, R0IJF1_9BRAS, R0IK42_9BRAS, R0IPI5_9BRAS
Mixed, incl. RNA cap guanine-N2 methyltransferase, and Amino-acid racemase activity: R0GJM8_9BRAS, R0GRQ2_9BRAS, R0I7E0_9BRAS, R0IIF1_9BRAS, R0IIR4_9BRAS, R0IJF1_9BRAS, R0IK42_9BRAS, R0IPI5_9BRAS
RQC complex, and Rescue of stalled ribosome: R0EUL9_9BRAS, R0F092_9BRAS, R0F0K9_9BRAS, R0FPW0_9BRAS, R0G724_9BRAS, R0HDP9_9BRAS, R0HN49_9BRAS, R0I1H7_9BRAS
Mixed, incl. Stem-specific protein TSJT1-like, and Megasporogenesis: R0EU41_9BRAS, R0EYC7_9BRAS, R0F1M8_9BRAS, R0FHK4_9BRAS, R0FQQ8_9BRAS, R0FV08_9BRAS, R0FX48_9BRAS, R0G6X7_9BRAS, R0GRG4_9BRAS, R0GWM3_9BRAS, R0GXZ3_9BRAS, R0HD48_9BRAS, R0HEY9_9BRAS, R0HPA6_9BRAS, R0HQN3_9BRAS, R0HVS5_9BRAS, R0I4M1_9BRAS, R0I5U3_9BRAS
Mostly uncharacterized, incl. XYPPX repeat, and Extracellular transport: R0EYC7_9BRAS, R0F1M8_9BRAS, R0FHK4_9BRAS, R0FV08_9BRAS, R0FX48_9BRAS, R0G6X7_9BRAS, R0HD48_9BRAS, R0HEY9_9BRAS, R0HPA6_9BRAS, R0HQN3_9BRAS, R0I5U3_9BRAS
Mixed, incl. XYPPX repeat, and Cysteine-rich and transmembrane domain-containing protein WIH1-like: R0EYC7_9BRAS, R0G6X7_9BRAS, R0HD48_9BRAS, R0HEY9_9BRAS, R0HQN3_9BRAS, R0I5U3_9BRAS
Mixed, incl. Stem-specific protein TSJT1-like, and Glycine betaine transport: R0EU41_9BRAS, R0FQQ8_9BRAS, R0GRG4_9BRAS, R0GWM3_9BRAS, R0GXZ3_9BRAS, R0HVS5_9BRAS, R0I4M1_9BRAS
Mixed, incl. Mitochondrial proton-transporting ATP synthase complex assembly, and Protein of unknown function, DUF604: R0FU18_9BRAS, R0G262_9BRAS, R0GVA9_9BRAS, R0GVW6_9BRAS, R0GXL2_9BRAS, R0GZG9_9BRAS, R0HDY7_9BRAS, R0HFQ5_9BRAS, R0HK44_9BRAS, R0HUP2_9BRAS, R0HXE8_9BRAS, R0HXX5_9BRAS, R0I3V5_9BRAS
Reverse transcriptase domain, and GDSL lipase/esterase: R0FU18_9BRAS, R0G262_9BRAS, R0GVA9_9BRAS, R0GVW6_9BRAS, R0HFQ5_9BRAS, R0HK44_9BRAS, R0HXE8_9BRAS, R0I3V5_9BRAS
Mitochondrial proton-transporting ATP synthase complex assembly, and Protein of unknown function, DUF604: R0GXL2_9BRAS, R0GZG9_9BRAS, R0HDY7_9BRAS, R0HUP2_9BRAS, R0HXX5_9BRAS
Proteasome: B2BXU8_9BRAS, R0EU14_9BRAS, R0EXH5_9BRAS, R0EYS4_9BRAS, R0F4E4_9BRAS, R0FBH1_9BRAS, R0FFL1_9BRAS, R0FQX5_9BRAS, R0FVB8_9BRAS, R0FX62_9BRAS, R0FXE1_9BRAS, R0G6N3_9BRAS, R0G748_9BRAS, R0GEC6_9BRAS, R0GHB6_9BRAS, R0GIY1_9BRAS, R0GJ78_9BRAS, R0GKM7_9BRAS, R0GM80_9BRAS, R0GND5_9BRAS, R0GQ18_9BRAS, R0GQ88_9BRAS, R0GQN4_9BRAS, R0GR76_9BRAS, R0GTH4_9BRAS, R0GWC1_9BRAS, R0GWV2_9BRAS, R0GWZ9_9BRAS, R0GXJ2_9BRAS, R0GY04_9BRAS, R0GYB4_9BRAS, R0GYG9_9BRAS, R0GZY0_9BRAS, R0H5T3_9BRAS, R0HBK6_9BRAS, R0HBW3_9BRAS, R0HBW9_9BRAS, R0HL15_9BRAS, R0HLA2_9BRAS, R0HLR4_9BRAS, R0HNM5_9BRAS, R0HSB1_9BRAS, R0HSS7_9BRAS, R0HTJ9_9BRAS, R0I091_9BRAS, R0I0S4_9BRAS, R0I1U7_9BRAS, R0I1V0_9BRAS, R0I2G8_9BRAS, R0I333_9BRAS, R0I558_9BRAS, R0I8P0_9BRAS, R0I9P3_9BRAS, R0IBU3_9BRAS, R0IBV5_9BRAS, R0IG00_9BRAS, R0IJB3_9BRAS, R0INM7_9BRAS, R0IQR8_9BRAS
Proteasome: B2BXU8_9BRAS, R0EU14_9BRAS, R0EXH5_9BRAS, R0EYS4_9BRAS, R0F4E4_9BRAS, R0FBH1_9BRAS, R0FFL1_9BRAS, R0FQX5_9BRAS, R0FVB8_9BRAS, R0FX62_9BRAS, R0FXE1_9BRAS, R0G6N3_9BRAS, R0G748_9BRAS, R0GEC6_9BRAS, R0GHB6_9BRAS, R0GIY1_9BRAS, R0GJ78_9BRAS, R0GM80_9BRAS, R0GND5_9BRAS, R0GQ88_9BRAS, R0GQN4_9BRAS, R0GR76_9BRAS, R0GTH4_9BRAS, R0GWC1_9BRAS, R0GWV2_9BRAS, R0GWZ9_9BRAS, R0GXJ2_9BRAS, R0GY04_9BRAS, R0GYB4_9BRAS, R0GYG9_9BRAS, R0GZY0_9BRAS, R0H5T3_9BRAS, R0HBK6_9BRAS, R0HBW3_9BRAS, R0HBW9_9BRAS, R0HL15_9BRAS, R0HLA2_9BRAS, R0HNM5_9BRAS, R0HSB1_9BRAS, R0HSS7_9BRAS, R0HTJ9_9BRAS, R0I091_9BRAS, R0I0S4_9BRAS, R0I1U7_9BRAS, R0I1V0_9BRAS, R0I2G8_9BRAS, R0I333_9BRAS, R0I558_9BRAS, R0I8P0_9BRAS, R0IBV5_9BRAS, R0IG00_9BRAS, R0IJB3_9BRAS, R0INM7_9BRAS, R0IQR8_9BRAS
Proteasome: B2BXU8_9BRAS, R0EU14_9BRAS, R0EXH5_9BRAS, R0EYS4_9BRAS, R0F4E4_9BRAS, R0FBH1_9BRAS, R0FFL1_9BRAS, R0FQX5_9BRAS, R0FVB8_9BRAS, R0FX62_9BRAS, R0FXE1_9BRAS, R0G6N3_9BRAS, R0G748_9BRAS, R0GEC6_9BRAS, R0GHB6_9BRAS, R0GIY1_9BRAS, R0GM80_9BRAS, R0GND5_9BRAS, R0GQ88_9BRAS, R0GTH4_9BRAS, R0GWC1_9BRAS, R0GWV2_9BRAS, R0GWZ9_9BRAS, R0GXJ2_9BRAS, R0GY04_9BRAS, R0GYB4_9BRAS, R0GYG9_9BRAS, R0GZY0_9BRAS, R0H5T3_9BRAS, R0HBW3_9BRAS, R0HBW9_9BRAS, R0HL15_9BRAS, R0HLA2_9BRAS, R0HNM5_9BRAS, R0HSB1_9BRAS, R0HSS7_9BRAS, R0HTJ9_9BRAS, R0I091_9BRAS, R0I0S4_9BRAS, R0I1U7_9BRAS, R0I1V0_9BRAS, R0I2G8_9BRAS, R0I333_9BRAS, R0I558_9BRAS, R0I8P0_9BRAS, R0IBV5_9BRAS, R0IG00_9BRAS, R0IJB3_9BRAS, R0IQR8_9BRAS
Proteasome: B2BXU8_9BRAS, R0EU14_9BRAS, R0EXH5_9BRAS, R0EYS4_9BRAS, R0F4E4_9BRAS, R0FBH1_9BRAS, R0FFL1_9BRAS, R0FQX5_9BRAS, R0FVB8_9BRAS, R0FX62_9BRAS, R0FXE1_9BRAS, R0G6N3_9BRAS, R0G748_9BRAS, R0GHB6_9BRAS, R0GIY1_9BRAS, R0GM80_9BRAS, R0GQ88_9BRAS, R0GTH4_9BRAS, R0GWC1_9BRAS, R0GWV2_9BRAS, R0GWZ9_9BRAS, R0GXJ2_9BRAS, R0GY04_9BRAS, R0GYB4_9BRAS, R0GYG9_9BRAS, R0GZY0_9BRAS, R0H5T3_9BRAS, R0HBW3_9BRAS, R0HBW9_9BRAS, R0HLA2_9BRAS, R0HNM5_9BRAS, R0HSB1_9BRAS, R0HSS7_9BRAS, R0HTJ9_9BRAS, R0I091_9BRAS, R0I0S4_9BRAS, R0I1U7_9BRAS, R0I1V0_9BRAS, R0I2G8_9BRAS, R0I333_9BRAS, R0I558_9BRAS, R0IBV5_9BRAS, R0IG00_9BRAS, R0IJB3_9BRAS
Proteasome: R0EU14_9BRAS, R0EXH5_9BRAS, R0EYS4_9BRAS, R0F4E4_9BRAS, R0FBH1_9BRAS, R0FFL1_9BRAS, R0FQX5_9BRAS, R0FX62_9BRAS, R0FXE1_9BRAS, R0G748_9BRAS, R0GIY1_9BRAS, R0GM80_9BRAS, R0GTH4_9BRAS, R0GWC1_9BRAS, R0GWV2_9BRAS, R0GWZ9_9BRAS, R0GXJ2_9BRAS, R0GY04_9BRAS, R0GYB4_9BRAS, R0GYG9_9BRAS, R0H5T3_9BRAS, R0HBW3_9BRAS, R0HBW9_9BRAS, R0HLA2_9BRAS, R0HNM5_9BRAS, R0HSB1_9BRAS, R0HTJ9_9BRAS, R0I0S4_9BRAS, R0I1U7_9BRAS, R0I1V0_9BRAS, R0I2G8_9BRAS, R0I333_9BRAS, R0I558_9BRAS, R0IBV5_9BRAS, R0IG00_9BRAS, R0IJB3_9BRAS
Proteasome: R0EU14_9BRAS, R0EXH5_9BRAS, R0EYS4_9BRAS, R0F4E4_9BRAS, R0FBH1_9BRAS, R0FFL1_9BRAS, R0FX62_9BRAS, R0FXE1_9BRAS, R0G748_9BRAS, R0GIY1_9BRAS, R0GM80_9BRAS, R0GTH4_9BRAS, R0GWC1_9BRAS, R0GWV2_9BRAS, R0GWZ9_9BRAS, R0GXJ2_9BRAS, R0GY04_9BRAS, R0GYG9_9BRAS, R0H5T3_9BRAS, R0HBW3_9BRAS, R0HBW9_9BRAS, R0HLA2_9BRAS, R0HSB1_9BRAS, R0I1U7_9BRAS, R0I1V0_9BRAS, R0I2G8_9BRAS, R0IBV5_9BRAS
Proteasome accessory complex: R0EU14_9BRAS, R0EYS4_9BRAS, R0F4E4_9BRAS, R0FBH1_9BRAS, R0FFL1_9BRAS, R0FXE1_9BRAS, R0GIY1_9BRAS, R0GWV2_9BRAS, R0GXJ2_9BRAS, R0HBW3_9BRAS, R0HBW9_9BRAS, R0HLA2_9BRAS, R0HSB1_9BRAS, R0I2G8_9BRAS
Mixed, incl. Proteasomal ATPase OB C-terminal domain, and Endopeptidase activator activity: R0EU14_9BRAS, R0FXE1_9BRAS, R0GIY1_9BRAS, R0GWV2_9BRAS, R0GXJ2_9BRAS, R0HLA2_9BRAS, R0HSB1_9BRAS
Threonine protease: R0EXH5_9BRAS, R0FX62_9BRAS, R0G748_9BRAS, R0GM80_9BRAS, R0GTH4_9BRAS, R0GWZ9_9BRAS, R0GYG9_9BRAS, R0H5T3_9BRAS, R0I1V0_9BRAS, R0IBV5_9BRAS
Proteasome subunit A N-terminal signature  Add an annotation, and Proteasome beta 3 subunit: R0FX62_9BRAS, R0GM80_9BRAS, R0GWZ9_9BRAS, R0GYG9_9BRAS, R0H5T3_9BRAS
Proteasome subunit: R0I0S4_9BRAS, R0I333_9BRAS, R0I558_9BRAS, R0IG00_9BRAS, R0IJB3_9BRAS
Mixed, incl. Nuclear proteasome complex, and 26S proteasome regulatory subunit, C-terminal: B2BXU8_9BRAS, R0FVB8_9BRAS, R0G6N3_9BRAS, R0GHB6_9BRAS, R0GQ88_9BRAS
Mixed, incl. Ubiquitin associated domain, and Transglutaminase-like: R0F2F9_9BRAS, R0F5Q2_9BRAS, R0F8V4_9BRAS, R0FAQ5_9BRAS, R0FF21_9BRAS, R0G4C6_9BRAS, R0G5L0_9BRAS, R0GB59_9BRAS, R0GED7_9BRAS, R0GHS0_9BRAS, R0GT46_9BRAS, R0GU67_9BRAS, R0GZ21_9BRAS, R0GZQ0_9BRAS, R0H5F0_9BRAS, R0HAN7_9BRAS, R0HEC9_9BRAS, R0HEF0_9BRAS, R0HF19_9BRAS, R0HI10_9BRAS, R0HSV0_9BRAS, R0I3N0_9BRAS, R0IB01_9BRAS, R0IDZ1_9BRAS, R0II16_9BRAS
Mixed, incl. XPC-binding domain, and Transglutaminase-like: R0F5Q2_9BRAS, R0G4C6_9BRAS, R0G5L0_9BRAS, R0GB59_9BRAS, R0GED7_9BRAS, R0GT46_9BRAS, R0GU67_9BRAS, R0H5F0_9BRAS, R0HEC9_9BRAS, R0HF19_9BRAS, R0HI10_9BRAS, R0HSV0_9BRAS, R0IB01_9BRAS, R0IDZ1_9BRAS, R0II16_9BRAS
Mixed, incl. XPC-binding domain, and Ubiquilin: R0G4C6_9BRAS, R0G5L0_9BRAS, R0GB59_9BRAS, R0GED7_9BRAS, R0GT46_9BRAS, R0HSV0_9BRAS, R0IDZ1_9BRAS
Mixed, incl. Transglutaminase-like, and Nucleotide-excision repair, DNA duplex unwinding: R0F5Q2_9BRAS, R0GU67_9BRAS, R0H5F0_9BRAS, R0HEC9_9BRAS, R0II16_9BRAS
Mixed, incl. Ubiquitin conserved site, and Peptidase family C78: R0F2F9_9BRAS, R0F8V4_9BRAS, R0FAQ5_9BRAS, R0FF21_9BRAS, R0GHS0_9BRAS, R0GZ21_9BRAS, R0GZQ0_9BRAS, R0HAN7_9BRAS, R0HEF0_9BRAS, R0I3N0_9BRAS
Mixed, incl. Ubiquitin-specific protease C-terminal, and Ubiquitin carboxyl-terminal hydrolase, family 1: R0F2F9_9BRAS, R0FF21_9BRAS, R0GZ21_9BRAS, R0GZQ0_9BRAS, R0I3N0_9BRAS
Ubiquitin conjugating enzyme activity, and Ubiquitin domain: R0EYB8_9BRAS, R0F123_9BRAS, R0F852_9BRAS, R0FBN1_9BRAS, R0FCF9_9BRAS, R0FCL3_9BRAS, R0FJP2_9BRAS, R0FQE7_9BRAS, R0FR86_9BRAS, R0FRS0_9BRAS, R0FV95_9BRAS, R0FYG2_9BRAS, R0FYL0_9BRAS, R0FZ66_9BRAS, R0G0R5_9BRAS, R0G236_9BRAS, R0G372_9BRAS, R0G413_9BRAS, R0G443_9BRAS, R0G464_9BRAS, R0G5B4_9BRAS, R0GHL2_9BRAS, R0GIJ7_9BRAS, R0GIZ0_9BRAS, R0GK37_9BRAS, R0GL66_9BRAS, R0GP41_9BRAS, R0GP50_9BRAS, R0GSK1_9BRAS, R0GSU3_9BRAS, R0GT95_9BRAS, R0GU22_9BRAS, R0GU26_9BRAS, R0GVP0_9BRAS, R0GVR6_9BRAS, R0GXQ9_9BRAS, R0H0J4_9BRAS, R0H254_9BRAS, R0H501_9BRAS, R0H7P4_9BRAS, R0H8X5_9BRAS, R0HFY9_9BRAS, R0HI48_9BRAS, R0HQ15_9BRAS, R0HQZ3_9BRAS, R0HV71_9BRAS, R0HYK8_9BRAS, R0HYY8_9BRAS, R0HZR3_9BRAS, R0I1K5_9BRAS, R0I2C2_9BRAS, R0I910_9BRAS, R0IG30_9BRAS, R0IG94_9BRAS, R0IGB1_9BRAS, R0IHF4_9BRAS, R0IHG2_9BRAS, R0IHI7_9BRAS, R0IJ31_9BRAS, R0IN34_9BRAS
Ubiquitin conjugating enzyme activity, and Ubiquitin domain: R0EYB8_9BRAS, R0F123_9BRAS, R0F852_9BRAS, R0FBN1_9BRAS, R0FCF9_9BRAS, R0FCL3_9BRAS, R0FJP2_9BRAS, R0FQE7_9BRAS, R0FR86_9BRAS, R0FRS0_9BRAS, R0FV95_9BRAS, R0FYG2_9BRAS, R0FYL0_9BRAS, R0G0R5_9BRAS, R0G372_9BRAS, R0G413_9BRAS, R0G443_9BRAS, R0G464_9BRAS, R0G5B4_9BRAS, R0GHL2_9BRAS, R0GIJ7_9BRAS, R0GIZ0_9BRAS, R0GK37_9BRAS, R0GL66_9BRAS, R0GP41_9BRAS, R0GP50_9BRAS, R0GSK1_9BRAS, R0GSU3_9BRAS, R0GT95_9BRAS, R0GU22_9BRAS, R0GU26_9BRAS, R0GVP0_9BRAS, R0GVR6_9BRAS, R0GXQ9_9BRAS, R0H0J4_9BRAS, R0H254_9BRAS, R0H501_9BRAS, R0H7P4_9BRAS, R0H8X5_9BRAS, R0HFY9_9BRAS, R0HI48_9BRAS, R0HQ15_9BRAS, R0HQZ3_9BRAS, R0HV71_9BRAS, R0HYY8_9BRAS, R0HZR3_9BRAS, R0I2C2_9BRAS, R0IG30_9BRAS, R0IG94_9BRAS, R0IGB1_9BRAS, R0IHF4_9BRAS, R0IHG2_9BRAS, R0IHI7_9BRAS, R0IJ31_9BRAS, R0IN34_9BRAS
Ubiquitin conjugating enzyme activity, and Ubiquitin domain: R0EYB8_9BRAS, R0F123_9BRAS, R0F852_9BRAS, R0FBN1_9BRAS, R0FCF9_9BRAS, R0FCL3_9BRAS, R0FJP2_9BRAS, R0FQE7_9BRAS, R0FR86_9BRAS, R0FRS0_9BRAS, R0FV95_9BRAS, R0FYG2_9BRAS, R0FYL0_9BRAS, R0G0R5_9BRAS, R0G372_9BRAS, R0G413_9BRAS, R0G443_9BRAS, R0G464_9BRAS, R0G5B4_9BRAS, R0GHL2_9BRAS, R0GIJ7_9BRAS, R0GIZ0_9BRAS, R0GK37_9BRAS, R0GL66_9BRAS, R0GP41_9BRAS, R0GP50_9BRAS, R0GSU3_9BRAS, R0GU26_9BRAS, R0GVP0_9BRAS, R0GVR6_9BRAS, R0GXQ9_9BRAS, R0H0J4_9BRAS, R0H254_9BRAS, R0H501_9BRAS, R0HFY9_9BRAS, R0HI48_9BRAS, R0HQ15_9BRAS, R0HQZ3_9BRAS, R0HV71_9BRAS, R0HZR3_9BRAS, R0I2C2_9BRAS, R0IG30_9BRAS, R0IG94_9BRAS, R0IGB1_9BRAS, R0IHF4_9BRAS, R0IHI7_9BRAS, R0IJ31_9BRAS, R0IN34_9BRAS
Ubiquitin conjugating enzyme activity, and Ubiquitin domain: R0EYB8_9BRAS, R0F123_9BRAS, R0F852_9BRAS, R0FBN1_9BRAS, R0FCF9_9BRAS, R0FCL3_9BRAS, R0FJP2_9BRAS, R0FQE7_9BRAS, R0FR86_9BRAS, R0FRS0_9BRAS, R0FV95_9BRAS, R0FYG2_9BRAS, R0FYL0_9BRAS, R0G0R5_9BRAS, R0G413_9BRAS, R0G443_9BRAS, R0G464_9BRAS, R0G5B4_9BRAS, R0GHL2_9BRAS, R0GIJ7_9BRAS, R0GIZ0_9BRAS, R0GK37_9BRAS, R0GL66_9BRAS, R0GP41_9BRAS, R0GP50_9BRAS, R0GSU3_9BRAS, R0GU26_9BRAS, R0GVP0_9BRAS, R0GVR6_9BRAS, R0GXQ9_9BRAS, R0H0J4_9BRAS, R0H254_9BRAS, R0H501_9BRAS, R0HI48_9BRAS, R0HQZ3_9BRAS, R0HV71_9BRAS, R0HZR3_9BRAS, R0I2C2_9BRAS, R0IG94_9BRAS, R0IGB1_9BRAS, R0IHF4_9BRAS, R0IHI7_9BRAS, R0IJ31_9BRAS
Mixed, incl. Synthesis of active ubiquitin: roles of E1 and E2 enzymes, and Ubiquitin domain: R0F123_9BRAS, R0FCF9_9BRAS, R0FCL3_9BRAS, R0FJP2_9BRAS, R0FQE7_9BRAS, R0FR86_9BRAS, R0FRS0_9BRAS, R0FV95_9BRAS, R0FYG2_9BRAS, R0FYL0_9BRAS, R0G0R5_9BRAS, R0G413_9BRAS, R0G464_9BRAS, R0G5B4_9BRAS, R0GHL2_9BRAS, R0GIZ0_9BRAS, R0GK37_9BRAS, R0GL66_9BRAS, R0GP41_9BRAS, R0GSU3_9BRAS, R0GU26_9BRAS, R0GVR6_9BRAS, R0H0J4_9BRAS, R0H501_9BRAS, R0HI48_9BRAS, R0IGB1_9BRAS, R0IHF4_9BRAS, R0IHI7_9BRAS
Mixed, incl. Synthesis of active ubiquitin: roles of E1 and E2 enzymes, and Nedd8-like ubiquitin: R0F123_9BRAS, R0FCF9_9BRAS, R0FCL3_9BRAS, R0FJP2_9BRAS, R0FQE7_9BRAS, R0FR86_9BRAS, R0FV95_9BRAS, R0FYG2_9BRAS, R0FYL0_9BRAS, R0G0R5_9BRAS, R0G413_9BRAS, R0G464_9BRAS, R0G5B4_9BRAS, R0GHL2_9BRAS, R0GL66_9BRAS, R0GP41_9BRAS, R0GSU3_9BRAS, R0GU26_9BRAS, R0GVR6_9BRAS, R0H501_9BRAS, R0HI48_9BRAS, R0IGB1_9BRAS, R0IHF4_9BRAS
Mixed, incl. Synthesis of active ubiquitin: roles of E1 and E2 enzymes, and Ubiquitin-activating enzyme E1: R0F123_9BRAS, R0FCF9_9BRAS, R0FCL3_9BRAS, R0FJP2_9BRAS, R0FQE7_9BRAS, R0FR86_9BRAS, R0FV95_9BRAS, R0FYL0_9BRAS, R0G413_9BRAS, R0G464_9BRAS, R0G5B4_9BRAS, R0GHL2_9BRAS, R0GP41_9BRAS, R0GU26_9BRAS, R0GVR6_9BRAS, R0H501_9BRAS, R0HI48_9BRAS, R0IGB1_9BRAS
